Kank3
Organism: Rattus norvegicus (translated from human by orthology)
Identifier: F7FCJ4

Regulation collected from pathway and interaction resources:
Foxp3 regulates transcription of Kank3 [HTRIdb; PMID 20554955]